Caloranaerobacter_azorensis_H53214_SEED_model (LuisSoares/MMinte): Reactions with no subsystem (part 2 of 3)
Organism: Caloranaerobacter azorensis H53214
308 reactions and 302 genes.

104. 12-methyl-3-hydroxy-tetra-decanoyl-ACP hydro-lyase (rxn05377_c0), EC 4.2.1.0
   12-methyl-3-hydroxy-tetra-decanoyl-ACP -> H2O + 12-methyl-trans-tetra-dec-2-enoyl-ACP  (cytosol_0)
   Genes: unknown gene

105. 12-methyl-trans-tetra-dec-2-enoyl-ACP:NAD+ oxidoreductase (A-specific) (rxn05437_c0), EC 1.3.1.0
   H+ + 12-methyl-trans-tetra-dec-2-enoyl-ACP + NADH -> 12-methyl-tetra-decanoyl-ACP + NAD  (cytosol_0)
   Genes: unknown gene

106. 12-methyl-tetra-decanoyl-ACP:malonyl-[acyl-carrier-protein] C-acyltransferase (decarboxylating) (rxn05379_c0), EC 2.3.1.0
   Malonyl-acyl-carrierprotein- + 12-methyl-tetra-decanoyl-ACP -> CO2 + ACP + 14-methyl-3-oxo-hexa-decanoyl-ACP  (cytosol_0)
   Genes: fig|1156417.3.peg.478 and fig|1156417.3.peg.483

107. 14-methyl-3-oxo-hexa-decanoyl-ACP:NADP+ oxidoreductase (rxn05380_c0), EC 1.1.1.0
   NADPH + H+ + 14-methyl-3-oxo-hexa-decanoyl-ACP <-> NADP + 14-methyl-3-hydroxy-hexa-decanoyl-ACP  (cytosol_0)
   Genes: fig|1156417.3.peg.481 or fig|1156417.3.peg.80

108. 14-methyl-3-hydroxy-hexa-decanoyl-ACP hydro-lyase (rxn05381_c0), EC 4.2.1.0
   14-methyl-3-hydroxy-hexa-decanoyl-ACP -> H2O + 14-methyl-trans-hexa-dec-2-enoyl-ACP  (cytosol_0)
   Genes: unknown gene

109. 14-methyl-trans-hexa-dec-2-enoyl-ACP:NADP+ oxidoreductase (A-specific) (rxn05382_c0), EC 1.3.1.0
   H+ + 14-methyl-trans-hexa-dec-2-enoyl-ACP + NADPH -> NADP + 14-methyl-hexa-decanoyl-ACP  (cytosol_0)
   Genes: unknown gene

110. DNA replication (rxn13783_c0)
   -> DNA replication  (cytosol_0)
   Genes: (fig|1156417.3.peg.1628 or RefSeq.1156417.3.AZTB01000041.CDS.1757.4192.rev) and (fig|1156417.3.peg.1629 or RefSeq.1156417.3.AZTB01000041.CDS.4229.6139.rev) and (fig|1156417.3.peg.1553 or RefSeq.1156417.3.AZTB01000012.CDS.13937.14473.rev or RefSeq.1156417.3.AZTB01000037.CDS.22240.24072.fwd) and unknown genes and (RefSeq.1156417.3.AZTB01000002.CDS.32393.33430.fwd or fig|1156417.3.peg.185) and (fig|1156417.3.peg.801 or fig|1156417.3.peg.959) and fig|1156417.3.peg.894 and (RefSeq.1156417.3.AZTB01000044.CDS.296.712.rev or fig|1156417.3.peg.1688 or RefSeq.1156417.3.AZTB01000052.CDS.2558.3238.rev or fig|1156417.3.peg.1850 or RefSeq.1156417.3.AZTB01000014.CDS.37536.38009.rev) and (RefSeq.1156417.3.AZTB01000001.CDS.11318.11857.rev or fig|1156417.3.peg.15) and unknown gene and (RefSeq.1156417.3.AZTB01000012.CDS.31010.31993.rev or fig|1156417.3.peg.761) and fig|1156417.3.peg.16 and unknown gene and (fig|1156417.3.peg.878 or RefSeq.1156417.3.AZTB01000015.CDS.21420.23504.rev) and fig|1156417.3.peg.1634 and fig|1156417.3.peg.707 and fig|1156417.3.peg.2343 and fig|1156417.3.peg.1633 and fig|1156417.3.peg.448 and fig|1156417.3.peg.1032 and unknown genes

111. ATP:D-ribose-5-phosphate 1-phosphotransferase (rxn00771_c0), EC 2.7.1.18
   ATP + H+ + ribose-5-phosphate <-> ADP + Ribose 1,5-bisphosphate  (cytosol_0)
   Genes: fig|1156417.3.peg.646 or RefSeq.1156417.3.AZTB01000009.CDS.44771.45349.fwd

112. isopentadecanoyl-lipoteichoic acid synthesis (n=24), linked, glucose substituted (rxn10304_c0), EC 2.4.1.52
   24 UDP-glucose + Isopentadecanoyllipoteichoic acid (n=24), linked, unsubstituted <-> 24 UDP + Isopentadecanoyllipoteichoic acid (n=24), linked, glucose substituted  (cytosol_0)
   Genes: fig|1156417.3.peg.1114

113. rxn03463 (rxn03463_c0), EC 2.4.99.8
   CMP-N-acetylneuraminate + GT1a <-> CMP + H+ + GQ1  (cytosol_0)
   Genes: fig|1156417.3.peg.41

114. ATP:nucleoside-phosphate phosphotransferase (rxn05814_c0), EC 2.7.4.4
   ATP + Nucleoside phosphate <-> ADP + NDP  (cytosol_0)
   Genes: fig|1156417.3.peg.445 or RefSeq.1156417.3.AZTB01000006.CDS.12767.13372.fwd

115. NTP phosphohydrolase (rxn01666_c0), EC 3.6.1.15
   H2O + NTP <-> Phosphate + H+ + NDP  (cytosol_0)
   Genes: RefSeq.1156417.3.AZTB01000027.CDS.12140.12748.rev

116. S-Adenosyl-L-methionine:tRNA (guanine-N1-)-methyltransferase (rxn11548_c0)
   S-Adenosyl-L-methionine + tRNA guanine <-> S-Adenosyl-homocysteine + H+ + tRNA containing N1-methylguanine  (cytosol_0)
   Genes: RefSeq.1156417.3.AZTB01000015.CDS.20086.21408.rev

117. L-Serine hydro-lyase (adding homocysteine) (rxn00953_c0), EC 4.2.1.22
   L-Serine + Homocysteine <-> H2O + Cystathionine  (cytosol_0)
   Genes: fig|1156417.3.peg.2277 or fig|1156417.3.peg.2277

118. diacylglycerol kinase (n-C14:1) (rxn08296_c0), EC 2.7.1.107
   ATP + 1,2-Diacyl-sn-glycerol ditetradec-7-enoyl <-> ADP + 1,2-ditetradec-7-enoyl-sn-glycerol 3-phosphate  (cytosol_0)
   Genes: fig|1156417.3.peg.1540 or RefSeq.1156417.3.AZTB01000014.CDS.17924.18811.rev or RefSeq.1156417.3.AZTB01000037.CDS.10553.11251.fwd

119. CDP-diacylglycerol synthetase (n-C14:1) (rxn08308_c0), EC 2.7.7.41
   CTP + 1,2-ditetradec-7-enoyl-sn-glycerol 3-phosphate <-> PPi + H+ + CDP-1,2-ditetradec-7-enoylglycerol  (cytosol_0)
   Genes: RefSeq.1156417.3.AZTB01000013.CDS.18891.19658.fwd or fig|1156417.3.peg.795

120. Phosphatidylglycerol synthase (n-C14:1) (rxn09110_c0), EC 2.7.8.5
   Glycerol-3-phosphate + CDP-1,2-ditetradec-7-enoylglycerol <-> CMP + Phosphatidylglycerophosphate ditetradec-7-enoyl  (cytosol_0)
   Genes: RefSeq.1156417.3.AZTB01000032.CDS.20305.20850.rev or fig|1156417.3.peg.1422 or RefSeq.1156417.3.AZTB01000052.CDS.16150.16692.rev or fig|1156417.3.peg.1865

121. Phosphatidylserine syntase (n-C14:1) (rxn09207_c0), EC 2.7.8.8
   L-Serine + CDP-1,2-ditetradec-7-enoylglycerol -> CMP + 2 H+ + phosphatidylserine ditetradec-7-enoyl  (cytosol_0)
   Genes: fig|1156417.3.peg.1344 or RefSeq.1156417.3.AZTB01000030.CDS.3144.3659.fwd

122. Phosphatidylserine decarboxylase (n-C14:1) (rxn09199_c0), EC 4.1.1.65
   2 H+ + phosphatidylserine ditetradec-7-enoyl <-> CO2 + phosphatidylethanolamine ditetradec-7-enoyl  (cytosol_0)
   Genes: fig|1156417.3.peg.1343 or RefSeq.1156417.3.AZTB01000030.CDS.2510.3154.fwd

123. Formate:dihydrofolate ligase (ADP-forming) (rxn01604_c0), EC 6.3.4.17
   ATP + Formate + Dihydrofolate <-> ADP + Phosphate + 10-Formyldihydrofolate  (cytosol_0)
   Genes: RefSeq.1156417.3.AZTB01000001.CDS.100788.101450.rev or fig|1156417.3.peg.110

124. (S)-2-Hydroxy-acid:oxygen 2-oxidoreductase (rxn05979_c0), EC 1.1.3.15
   O2 + (S)-2-Hydroxyacid <-> H2O2 + 2-Oxo acid  (cytosol_0)
   Genes: RefSeq.1156417.3.AZTB01000029.CDS.336.1352.rev

125. ATP:branched-chain-fatty-acid 1-phosphotransferase (rxn02812_c0), EC 2.7.2.14
   ATP + H+ + Isobutyrate <-> ADP + 2-Methylpropionyl phosphate  (cytosol_0)
   Genes: RefSeq.1156417.3.AZTB01000032.CDS.27372.28583.rev

126. Peptidylproline cis-trans-isomerase (rxn06633_c0), EC 5.2.1.8
   Peptidylproline (omega=180) <-> Peptidylproline (omega=0)  (cytosol_0)
   Genes: RefSeq.1156417.3.AZTB01000007.CDS.3957.4706.rev

127. quinone reductase (rxn08976_c0), EC 1.6.5.2, 1.6.5.3
   NADH + H+ + 2-Demethylmenaquinone 8 <-> NAD + 2-Demethylmenaquinol 8  (cytosol_0)
   Genes: RefSeq.1156417.3.AZTB01000082.CDS.4429.4917.rev or RefSeq.1156417.3.AZTB01000066.CDS.7559.9457.fwd or RefSeq.1156417.3.AZTB01000009.CDS.45542.45787.fwd or RefSeq.1156417.3.AZTB01000082.CDS.2047.3840.rev

128. 2C methyl D erythritol 2 4 cyclodiphosphate dehydratase (rxn05293_c0)
   NADH + H+ + 2-C-methyl-D-erythritol2-4-cyclodiphosphate -> H2O + NAD + 1-Hydroxy-2-methyl-2-butenyl 4-diphosphate  (cytosol_0)
   Genes: fig|1156417.3.peg.798

129. rxn03185 (rxn03185_c0), EC 2.4.99.8
   CMP-N-acetylneuraminate + GD1a <-> CMP + H+ + GT1b  (cytosol_0)
   Genes: fig|1156417.3.peg.41

130. rxn02687 (rxn02687_c0), EC 1.1.1.379, 1.2.1.-
   NAD + (R)-Mandelate <-> NADH + H+ + Benzoylformate  (cytosol_0)
   Genes: fig|1156417.3.peg.2248 or RefSeq.1156417.3.AZTB01000086.CDS.2378.3370.fwd

131. 4-methyl-pentanoyl-ACP:malonyl-[acyl-carrier-protein] C-acyltransferase (decarboxylating) (rxn05413_c0), EC 2.3.1.0
   Malonyl-acyl-carrierprotein- + 4-methyl-pentanoyl-ACP -> CO2 + ACP + 6-methyl-3-oxo-heptanoyl-ACP  (cytosol_0)
   Genes: fig|1156417.3.peg.478 and fig|1156417.3.peg.483

132. 6-methyl-3-oxo-heptanoyl-ACP:NADP+ oxidoreductase (rxn05414_c0), EC 1.1.1.0
   NADPH + H+ + 6-methyl-3-oxo-heptanoyl-ACP <-> NADP + 6-methyl-3-hydroxy-heptanoyl-ACP  (cytosol_0)
   Genes: fig|1156417.3.peg.481 or fig|1156417.3.peg.80

133. ATP sedoheptulose 1 phosphotransferase (rxn02703_c0), EC 2.7.1.3
   ATP + Volemulose <-> ADP + Sedoheptulose 1-phosphate  (cytosol_0)
   Genes: RefSeq.1156417.3.AZTB01000019.CDS.3605.4372.rev

134. reduced riboflavin NAD oxidoreductase (rxn08521_c0), EC 1.5.1.30, 1.5.1.41
   NADH + 2 H+ + Riboflavin <-> NAD + Reduced riboflavin  (cytosol_0)
   Genes: fig|1156417.3.peg.44

135. NAD kinase (dTTP) (rxn10060_c0), EC 2.7.1.23
   NAD + TTP <-> NADP + H+ + dTDP  (cytosol_0)
   Genes: fig|1156417.3.peg.841

136. methionyl aminopeptidase (rxn12638_c0)
   H2O + gly-pro-L -> Glycine + L-Proline  (cytosol_0)
   Genes: (fig|1156417.3.peg.582 or RefSeq.1156417.3.AZTB01000008.CDS.11542.12288.fwd) or fig|1156417.3.peg.60

137. FACOAL150(anteiso) (rxn05248_c0), EC 6.2.1.3
   ATP + CoA + fa4 -> PPi + AMP + fa4coa  (cytosol_0)
   Genes: fig|1156417.3.peg.2078

138. 6-methyl-heptanoyl-ACP:malonyl-[acyl-carrier-protein] C-acyltransferase (decarboxylating) (rxn05417_c0), EC 2.3.1.0
   Malonyl-acyl-carrierprotein- + 6-methyl-heptanoyl-ACP -> CO2 + ACP + 8-methyl-3-oxo-nonanoyl-ACP  (cytosol_0)
   Genes: fig|1156417.3.peg.478 and fig|1156417.3.peg.483

139. 8-methyl-3-oxo-nonanoyl-ACP:NADP+ oxidoreductase (rxn05418_c0), EC 1.1.1.0
   NADPH + H+ + 8-methyl-3-oxo-nonanoyl-ACP <-> NADP + 8-methyl-3-hydroxy-nonanoyl-ACP  (cytosol_0)
   Genes: fig|1156417.3.peg.481 or fig|1156417.3.peg.80

140. pyruvate ferredoxin oxidoreductase (rxn05938_c0), EC 1.2.7.1
   CO2 + Acetyl-CoA + H+ + Reducedferredoxin <-> CoA + Pyruvate + Oxidizedferredoxin  (cytosol_0)
   Genes: fig|1156417.3.peg.719 or fig|1156417.3.peg.722 or fig|1156417.3.peg.721 or fig|1156417.3.peg.720

141. L-Serine-O-sulfate ammonia-lyase (pyruvate-forming) (rxn00382_c0), EC 4.3.1.10
   H2O + L-Serine O-sulfate <-> NH3 + Pyruvate + Sulfate + H+  (cytosol_0)
   Genes: fig|1156417.3.peg.636

142. 2-oxoglutarate synthase (rev) (rxn05939_c0), EC 1.2.7.3
   CO2 + H+ + Succinyl-CoA + Reducedferredoxin <-> CoA + 2-Oxoglutarate + Oxidizedferredoxin  (cytosol_0)
   Genes: (fig|1156417.3.peg.2359 or fig|1156417.3.peg.2181) or (fig|1156417.3.peg.2183 or fig|1156417.3.peg.2101) or fig|1156417.3.peg.2182

143. menaquinone biosynthesis protein related (rxn04675_c0), EC 2.5.1.64, 4.1.1.71, 4.1.3.-
   H+ + Isochorismate + 2-Oxoglutarate -> SHCHC + CO2 + Pyruvate  (cytosol_0)
   Genes: unknown gene

144. isopentadecanoyl-Diacylglycerol kinase (rxn10256_c0), EC 2.7.1.107
   ATP + 1,2-Diisopentadecanoyl-sn-glycerol <-> ADP + 1,2-diisopentadecanoyl-sn-glycerol 3-phosphate  (cytosol_0)
   Genes: fig|1156417.3.peg.1540 or RefSeq.1156417.3.AZTB01000014.CDS.17924.18811.rev or RefSeq.1156417.3.AZTB01000037.CDS.10553.11251.fwd

145. isopentadecanoyl-phosphatidate cytidylyltransferase (rxn10223_c0), EC 2.7.7.41
   CTP + 1,2-diisopentadecanoyl-sn-glycerol 3-phosphate <-> PPi + H+ + CDP-1,2-diisopentadecanoylglycerol  (cytosol_0)
   Genes: RefSeq.1156417.3.AZTB01000013.CDS.18891.19658.fwd or fig|1156417.3.peg.795

146. isopentadecanoyl-CDPdiacylglycerol:sn-glycerol-3-phosphate 3-phosphatidyltransferase (rxn10262_c0), EC 2.7.8.5
   Glycerol-3-phosphate + CDP-1,2-diisopentadecanoylglycerol <-> CMP + Diisopentadecanoylphosphatidylglycerophosphate  (cytosol_0)
   Genes: RefSeq.1156417.3.AZTB01000032.CDS.20305.20850.rev or fig|1156417.3.peg.1422 or RefSeq.1156417.3.AZTB01000052.CDS.16150.16692.rev or fig|1156417.3.peg.1865

147. isopentadecanoyl-CDPdiacylglycerol-serine O-phosphatidyltransferase (rxn10229_c0), EC 2.7.8.8
   L-Serine + CDP-1,2-diisopentadecanoylglycerol -> CMP + 2 H+ + Diisopentadecanoylphosphatidylserine  (cytosol_0)
   Genes: fig|1156417.3.peg.1344 or RefSeq.1156417.3.AZTB01000030.CDS.3144.3659.fwd

148. isopentadecanoyl-phosphatidylserine decarboxylase (rxn10235_c0), EC 4.1.1.65
   2 H+ + Diisopentadecanoylphosphatidylserine <-> CO2 + Diisopentadecanoylphosphatidylethanolamine  (cytosol_0)
   Genes: fig|1156417.3.peg.1343 or RefSeq.1156417.3.AZTB01000030.CDS.2510.3154.fwd

149. Biuret amidohydrolase (rxn03848_c0), EC 3.5.1.84
   H2O + H+ + Biuret <-> CO2 + NH3 + Urea  (cytosol_0)
   Genes: fig|1156417.3.peg.449 or RefSeq.1156417.3.AZTB01000006.CDS.17379.17822.fwd

150. diacylglycerol kinase (n-C18:1) (rxn08300_c0), EC 2.7.1.107
   ATP + 1,2-Diacyl-sn-glycerol dioctadec-11-enoyl <-> ADP + 1,2-dioctadec-11-enoyl-sn-glycerol 3-phosphate  (cytosol_0)
   Genes: fig|1156417.3.peg.1540 or RefSeq.1156417.3.AZTB01000014.CDS.17924.18811.rev or RefSeq.1156417.3.AZTB01000037.CDS.10553.11251.fwd

151. CDP-diacylglycerol synthetase (n-C18:1) (rxn08312_c0), EC 2.7.7.41
   CTP + 1,2-dioctadec-11-enoyl-sn-glycerol 3-phosphate <-> PPi + H+ + CDP-1,2-dioctadec-11-enoylglycerol  (cytosol_0)
   Genes: RefSeq.1156417.3.AZTB01000013.CDS.18891.19658.fwd or fig|1156417.3.peg.795

152. Phosphatidylglycerol synthase (n-C18:1) (rxn09114_c0), EC 2.7.8.5
   Glycerol-3-phosphate + CDP-1,2-dioctadec-11-enoylglycerol <-> CMP + Phosphatidylglycerophosphate dioctadec-11-enoyl  (cytosol_0)
   Genes: RefSeq.1156417.3.AZTB01000032.CDS.20305.20850.rev or fig|1156417.3.peg.1422 or RefSeq.1156417.3.AZTB01000052.CDS.16150.16692.rev or fig|1156417.3.peg.1865

153. Phosphatidylserine syntase (n-C18:1) (rxn09211_c0), EC 2.7.8.8
   L-Serine + CDP-1,2-dioctadec-11-enoylglycerol -> CMP + 2 H+ + phosphatidylserine dioctadec-11-enoyl  (cytosol_0)
   Genes: fig|1156417.3.peg.1344 or RefSeq.1156417.3.AZTB01000030.CDS.3144.3659.fwd

154. Phosphatidylserine decarboxylase (n-C18:1) (rxn09203_c0), EC 4.1.1.65
   2 H+ + phosphatidylserine dioctadec-11-enoyl <-> CO2 + phosphatidylethanolamine dioctadec-11-enoyl  (cytosol_0)
   Genes: fig|1156417.3.peg.1343 or RefSeq.1156417.3.AZTB01000030.CDS.2510.3154.fwd

155. diacylglycerol kinase (n-C16:0) (rxn08297_c0), EC 2.7.1.107
   ATP + 1,2-Diacyl-sn-glycerol dihexadecanoyl <-> ADP + 1,2-dihexadecanoyl-sn-glycerol 3-phosphate  (cytosol_0)
   Genes: fig|1156417.3.peg.1540 or RefSeq.1156417.3.AZTB01000014.CDS.17924.18811.rev or RefSeq.1156417.3.AZTB01000037.CDS.10553.11251.fwd

156. CDP-diacylglycerol synthetase (n-C16:0) (rxn08309_c0), EC 2.7.7.41
   CTP + 1,2-dihexadecanoyl-sn-glycerol 3-phosphate <-> PPi + H+ + CDP-1,2-dihexadecanoylglycerol  (cytosol_0)
   Genes: RefSeq.1156417.3.AZTB01000013.CDS.18891.19658.fwd or fig|1156417.3.peg.795

157. Phosphatidylglycerol synthase (n-C16:0) (rxn09111_c0), EC 2.7.8.5
   Glycerol-3-phosphate + CDP-1,2-dihexadecanoylglycerol <-> CMP + Phosphatidylglycerophosphate dihexadecanoyl  (cytosol_0)
   Genes: RefSeq.1156417.3.AZTB01000032.CDS.20305.20850.rev or fig|1156417.3.peg.1422 or RefSeq.1156417.3.AZTB01000052.CDS.16150.16692.rev or fig|1156417.3.peg.1865

158. Phosphatidylserine syntase (n-C16:0) (rxn09208_c0), EC 2.7.8.8
   L-Serine + CDP-1,2-dihexadecanoylglycerol -> CMP + 2 H+ + phosphatidylserine dihexadecanoyl  (cytosol_0)
   Genes: fig|1156417.3.peg.1344 or RefSeq.1156417.3.AZTB01000030.CDS.3144.3659.fwd

159. Phosphatidylserine decarboxylase (n-C16:0) (rxn09200_c0), EC 4.1.1.65
   2 H+ + phosphatidylserine dihexadecanoyl <-> CO2 + phosphatidylethanolamine dihexadecanoyl  (cytosol_0)
   Genes: fig|1156417.3.peg.1343 or RefSeq.1156417.3.AZTB01000030.CDS.2510.3154.fwd

160. 4-amino-5-hydroxymethyl-2-methylpyrimidine synthetase (rxn09997_c0)
   H2O + AIR <-> 0.5 O2 + Phosphate + H+ + Glycolaldehyde + Toxopyrimidine  (cytosol_0)
   Genes: fig|1156417.3.peg.1658

161. sn-glycerol 3-phosphate:ubiquinone oxidoreductase (rxn14017_c0), EC 1.1.5.3
   Glycerol-3-phosphate + Q <-> Glycerone-phosphate + QH2  (cytosol_0)
   Genes: RefSeq.1156417.3.AZTB01000061.CDS.9123.10151.fwd or fig|1156417.3.peg.658

162. sn-glycerol 3-phosphate:quinone oxidoreductase (rxn14229_c0), EC 1.1.5.3
   Glycerol-3-phosphate + Chinone <-> Glycerone-phosphate + Quinol  (cytosol_0)
   Genes: RefSeq.1156417.3.AZTB01000061.CDS.9123.10151.fwd or fig|1156417.3.peg.658

163. Arbutin 6-phosphate glucohydrolase (rxn08025_c0), EC 3.2.1.86
   H2O + Arbutin-6P <-> D-glucose-6-phosphate + Quinol  (cytosol_0)
   Genes: fig|1156417.3.peg.2025 or fig|1156417.3.peg.691

164. D glucose 6 phosphate aldose ketose isomerase (rxn00558_c0), EC 5.3.1.9
   D-glucose-6-phosphate <-> D-fructose-6-phosphate  (cytosol_0)
   Genes: RefSeq.1156417.3.AZTB01000016.CDS.15260.16606.fwd or fig|1156417.3.peg.910

165. D mannose 6 phosphate aldose ketose isomerase (rxn00559_c0), EC 5.3.1.8
   D-mannose-6-phosphate <-> D-fructose-6-phosphate  (cytosol_0)
   Genes: fig|1156417.3.peg.974 or RefSeq.1156417.3.AZTB01000018.CDS.11719.12693.rev

166. beta D fructose 2 6 bisphosphate 2 phosphohydrolase (rxn00550_c0), EC 3.1.3.46
   H2O + D-Fructose 2,6-bisphosphate <-> Phosphate + 2 H+ + D-fructose-6-phosphate  (cytosol_0)
   Genes: fig|1156417.3.peg.1123

167. Undecaprenyl-diphospho-N-acetylmuramoyl-(N-acetylglucosamine)- (rxn03406_c0), EC 6.3.1.2
   ATP + NH3 + Undecaprenyl-diphospho-N-acetylmuramoyl-(N-acetylglucosamine)-L-alanyl-D-glutamyl-L-lysyl-D-alanyl-D-alanine -> ADP + Phosphate + H+ + Undecaprenyl-diphospho-N-acetylmuramoyl-(N-acetylglucosamine)-L-alanyl-D-glutaminyl-L-lysyl-D-alanyl-D-alanine  (cytosol_0)
   Genes: fig|1156417.3.peg.1839 or fig|1156417.3.peg.1125

168. guanylate kinase (GMP:dATP) (rxn09562_c0)
   H+ + dATP + GMP <-> GDP + dADP  (cytosol_0)
   Genes: fig|1156417.3.peg.445 or RefSeq.1156417.3.AZTB01000006.CDS.12767.13372.fwd

169. rxn03282 (rxn03282_c0), EC 1.1.1.1
   NAD + 5beta-Cholestane-3alpha,7alpha,26-triol <-> NADH + H+ + 3alpha,7alpha-Dihydroxy-5beta-cholestan-26-al  (cytosol_0)
   Genes: fig|1156417.3.peg.1184 or RefSeq.1156417.3.AZTB01000035.CDS.8556.9710.rev or fig|1156417.3.peg.1484

170. RNA transcription (rxn13784_c0)
   -> RNA transcription  (cytosol_0)
   Genes: unknown gene and (fig|1156417.3.peg.1554 or RefSeq.1156417.3.AZTB01000037.CDS.24115.25185.fwd) and fig|1156417.3.peg.1636 and fig|1156417.3.peg.233 and fig|1156417.3.peg.589 and unknown genes and fig|1156417.3.peg.232 and fig|1156417.3.peg.1950 and unknown gene and (fig|1156417.3.peg.484 or RefSeq.1156417.3.AZTB01000006.CDS.48052.48774.fwd) and fig|1156417.3.peg.1951 and fig|1156417.3.peg.803

171. ATP:[protein]-L-tyrosine O-phosphotransferase (receptor-type) (rxn06181_c0), EC 2.7.10.1, 2.7.10.2, 2.7.12.1
   ATP + Protein tyrosine <-> ADP + Protein tyrosine phosphate  (cytosol_0)
   Genes: RefSeq.1156417.3.AZTB01000078.CDS.3069.4517.rev or RefSeq.1156417.3.AZTB01000045.CDS.759.2147.rev or RefSeq.1156417.3.AZTB01000003.CDS.7531.9327.fwd or RefSeq.1156417.3.AZTB01000042.CDS.695.2392.rev or RefSeq.1156417.3.AZTB01000023.CDS.14359.15393.rev or RefSeq.1156417.3.AZTB01000033.CDS.23196.24629.rev or RefSeq.1156417.3.AZTB01000061.CDS.1634.3397.fwd or RefSeq.1156417.3.AZTB01000014.CDS.2267.3430.rev or RefSeq.1156417.3.AZTB01000005.CDS.41863.42414.rev or RefSeq.1156417.3.AZTB01000036.CDS.932.2284.rev or RefSeq.1156417.3.AZTB01000026.CDS.8362.9786.fwd

172. alpha-D-Hexose 1-phosphate 1,6-phosphomutase (rxn02379_c0), EC 5.4.2.2
   alpha-D-Hexose 1-phosphate <-> alpha-D-Hexose 6-phosphate  (cytosol_0)
   Genes: fig|1156417.3.peg.1988 or RefSeq.1156417.3.AZTB01000060.CDS.10960.11607.rev

173. aldehyde dehydrogenase (aminoacetaldehyde, NAD) (rxn05735_c0)
   H2O + NAD + Aminoacetaldehyde -> NADH + Glycine + 2 H+  (cytosol_0)
   Genes: fig|1156417.3.peg.1152 or RefSeq.1156417.3.AZTB01000023.CDS.16065.17435.rev

174. aminopeptidase (rxn12643_c0), EC 3.4.13.18
   H2O + Ala-Leu -> L-Alanine + L-Leucine  (cytosol_0)
   Genes: (fig|1156417.3.peg.582 or RefSeq.1156417.3.AZTB01000008.CDS.11542.12288.fwd) or fig|1156417.3.peg.60

175. Secondary_alcohol:NAD+ oxidoreductase (rxn05872_c0), EC 1.1.1.1
   NAD + Secondary alcohol <-> NADH + H+ + Ketone  (cytosol_0)
   Genes: fig|1156417.3.peg.1184 or RefSeq.1156417.3.AZTB01000035.CDS.8556.9710.rev or fig|1156417.3.peg.1484

176. myristoyl-lipoteichoic acid synthesis (n=24), linked, glucose substituted (rxn10299_c0), EC 2.4.1.52
   24 UDP-glucose + Myristoyllipoteichoic acid (n=24), linked, unsubstituted <-> 24 UDP + Myristoyllipoteichoic acid (n=24), linked, glucose substituted  (cytosol_0)
   Genes: fig|1156417.3.peg.1114

177. FACOAL170(anteiso) (rxn05251_c0), EC 6.2.1.3
   ATP + CoA + fa12 -> PPi + AMP + fa12coa  (cytosol_0)
   Genes: fig|1156417.3.peg.2078

178. Protein biosynthesis (rxn13782_c0)
   -> Protein biosynthesis  (cytosol_0)
   Genes: fig|1156417.3.peg.2370 and fig|1156417.3.peg.576 and fig|1156417.3.peg.577 and fig|1156417.3.peg.572 and fig|1156417.3.peg.562 and fig|1156417.3.peg.1687 and (fig|1156417.3.peg.2107 or RefSeq.1156417.3.AZTB01000069.CDS.5937.7334.fwd) and fig|1156417.3.peg.574 and fig|1156417.3.peg.564 and fig|1156417.3.peg.563 and fig|1156417.3.peg.645 and (fig|1156417.3.peg.269 or RefSeq.1156417.3.AZTB01000003.CDS.40531.41922.fwd) and (RefSeq.1156417.3.AZTB01000050.CDS.6646.8556.fwd or fig|1156417.3.peg.1824) and (RefSeq.1156417.3.AZTB01000034.CDS.3843.4844.rev or fig|1156417.3.peg.1458) and fig|1156417.3.peg.1320 and fig|1156417.3.peg.1527 and fig|1156417.3.peg.1947 and fig|1156417.3.peg.568 and fig|1156417.3.peg.1513 and fig|1156417.3.peg.789 and fig|1156417.3.peg.202 and fig|1156417.3.peg.587 and fig|1156417.3.peg.1321 and fig|1156417.3.peg.1286 and (fig|1156417.3.peg.2175 or RefSeq.1156417.3.AZTB01000076.CDS.4111.5337.fwd) and fig|1156417.3.peg.1024 and fig|1156417.3.peg.579 and (fig|1156417.3.peg.450 or RefSeq.1156417.3.AZTB01000006.CDS.17849.18778.fwd) and (RefSeq.1156417.3.AZTB01000001.CDS.119203.120990.rev or fig|1156417.3.peg.131) and fig|1156417.3.peg.595 and fig|1156417.3.peg.565 and fig|1156417.3.peg.1635 and fig|1156417.3.peg.596 and fig|1156417.3.peg.1953 and fig|1156417.3.peg.463 and fig|1156417.3.peg.1327 and fig|1156417.3.peg.1326 and fig|1156417.3.peg.475 and (RefSeq.1156417.3.AZTB01000011.CDS.409.1683.fwd or fig|1156417.3.peg.686) and fig|1156417.3.peg.586 and fig|1156417.3.peg.561 and RefSeq.1156417.3.AZTB01000069.CDS.24.1748.fwd and fig|1156417.3.peg.1548 and fig|1156417.3.peg.1689 and fig|1156417.3.peg.569 and fig|1156417.3.peg.570 and fig|1156417.3.peg.2216 and fig|1156417.3.peg.1948 and fig|1156417.3.peg.752 and fig|1156417.3.peg.566 and fig|1156417.3.peg.571 and fig|1156417.3.peg.575 and fig|1156417.3.peg.1285 and fig|1156417.3.peg.578 and (RefSeq.1156417.3.AZTB01000001.CDS.120990.122258.rev or fig|1156417.3.peg.132) and (RefSeq.1156417.3.AZTB01000001.CDS.84589.87225.rev or fig|1156417.3.peg.96) and (RefSeq.1156417.3.AZTB01000069.CDS.3370.4851.fwd or fig|1156417.3.peg.2105) and (RefSeq.1156417.3.AZTB01000052.CDS.12927.15575.rev or fig|1156417.3.peg.1863) and fig|1156417.3.peg.1287 and fig|1156417.3.peg.1954 and fig|1156417.3.peg.573 and fig|1156417.3.peg.811 and fig|1156417.3.peg.560 and fig|1156417.3.peg.567 and fig|1156417.3.peg.186 and fig|1156417.3.peg.1549 and fig|1156417.3.peg.588 and fig|1156417.3.peg.2209 and fig|1156417.3.peg.1952 and (RefSeq.1156417.3.AZTB01000087.CDS.4636.6336.rev or fig|1156417.3.peg.1569 or fig|1156417.3.peg.2257) and fig|1156417.3.peg.559 and fig|1156417.3.peg.886 and fig|1156417.3.peg.585 and fig|1156417.3.peg.1958 and fig|1156417.3.peg.890 and fig|1156417.3.peg.590 and fig|1156417.3.peg.1525

179. aldehyde dehydrogenase (glyoxylate, NAD) (rxn05734_c0)
   H2O + NAD + Glyoxalate <-> NADH + 2 H+ + Oxalate  (cytosol_0)
   Genes: fig|1156417.3.peg.1152 or RefSeq.1156417.3.AZTB01000023.CDS.16065.17435.rev

180. 12-methyl-tridecanoyl-ACP:malonyl-[acyl-carrier-protein] C-acyltransferase (decarboxylating) (rxn05429_c0), EC 2.3.1.0
   Malonyl-acyl-carrierprotein- + 12-methyl-tridecanoyl-ACP -> CO2 + ACP + 14-methyl-3-oxo-pentadecanoyl-ACP  (cytosol_0)
   Genes: fig|1156417.3.peg.478 and fig|1156417.3.peg.483

181. 14-methyl-3-oxo-pentadecanoyl-ACP:NADP+ oxidoreductase (rxn05430_c0), EC 1.1.1.0
   NADPH + H+ + 14-methyl-3-oxo-pentadecanoyl-ACP <-> NADP + 14-methyl-3-hydroxy-pentadecanoyl-ACP  (cytosol_0)
   Genes: fig|1156417.3.peg.481 or fig|1156417.3.peg.80

182. 2',4,4',6'-tetrahydroxychalcone:oxygen oxidoreductase (rxn05000_c0), EC 1.21.3.6
   O2 + Isosalipurpol <-> H2O + Aureusidin  (cytosol_0)
   Genes: RefSeq.1156417.3.AZTB01000031.CDS.16274.17455.rev or RefSeq.1156417.3.AZTB01000031.CDS.19099.19332.rev or RefSeq.1156417.3.AZTB01000031.CDS.17467.19005.rev

183. isohexadecanoyl-Diacylglycerol kinase (rxn10258_c0), EC 2.7.1.107
   ATP + 1,2-Diisohexadecanoyl-sn-glycerol <-> ADP + 1,2-diisohexadecanoyl-sn-glycerol 3-phosphate  (cytosol_0)
   Genes: fig|1156417.3.peg.1540 or RefSeq.1156417.3.AZTB01000014.CDS.17924.18811.rev or RefSeq.1156417.3.AZTB01000037.CDS.10553.11251.fwd

184. isohexadecanoyl-phosphatidate cytidylyltransferase (rxn10225_c0), EC 2.7.7.41
   CTP + 1,2-diisohexadecanoyl-sn-glycerol 3-phosphate <-> PPi + H+ + CDP-1,2-diisohexadecanoylglycerol  (cytosol_0)
   Genes: RefSeq.1156417.3.AZTB01000013.CDS.18891.19658.fwd or fig|1156417.3.peg.795

185. isohexadecanoyl-CDPdiacylglycerol-serine O-phosphatidyltransferase (rxn10231_c0), EC 2.7.8.8
   L-Serine + CDP-1,2-diisohexadecanoylglycerol -> CMP + 2 H+ + Diisohexadecanoylphosphatidylserine  (cytosol_0)
   Genes: fig|1156417.3.peg.1344 or RefSeq.1156417.3.AZTB01000030.CDS.3144.3659.fwd

186. isohexadecanoyl-phosphatidylserine decarboxylase (rxn10237_c0), EC 4.1.1.65
   2 H+ + Diisohexadecanoylphosphatidylserine <-> CO2 + Diisohexadecanoylphosphatidylethanolamine  (cytosol_0)
   Genes: fig|1156417.3.peg.1343 or RefSeq.1156417.3.AZTB01000030.CDS.2510.3154.fwd

187. isohexadecanoyl-CDPdiacylglycerol:sn-glycerol-3-phosphate 3-phosphatidyltransferase (rxn10264_c0), EC 2.7.8.5
   Glycerol-3-phosphate + CDP-1,2-diisohexadecanoylglycerol <-> CMP + Diisohexadecanoylphosphatidylglycerophosphate  (cytosol_0)
   Genes: RefSeq.1156417.3.AZTB01000032.CDS.20305.20850.rev or fig|1156417.3.peg.1422 or RefSeq.1156417.3.AZTB01000052.CDS.16150.16692.rev or fig|1156417.3.peg.1865

188. diacylglycerol kinase (n-C18:0) (rxn08299_c0), EC 2.7.1.107
   ATP + 1,2-Diacyl-sn-glycerol dioctadecanoyl <-> ADP + 1,2-dioctadecanoyl-sn-glycerol 3-phosphate  (cytosol_0)
   Genes: fig|1156417.3.peg.1540 or RefSeq.1156417.3.AZTB01000014.CDS.17924.18811.rev or RefSeq.1156417.3.AZTB01000037.CDS.10553.11251.fwd

189. CDP-diacylglycerol synthetase (n-C18:0) (rxn08311_c0), EC 2.7.7.41
   CTP + 1,2-dioctadecanoyl-sn-glycerol 3-phosphate <-> PPi + H+ + CDP-1,2-dioctadecanoylglycerol  (cytosol_0)
   Genes: RefSeq.1156417.3.AZTB01000013.CDS.18891.19658.fwd or fig|1156417.3.peg.795

190. Phosphatidylserine syntase (n-C18:0) (rxn09210_c0), EC 2.7.8.8
   L-Serine + CDP-1,2-dioctadecanoylglycerol -> CMP + 2 H+ + phosphatidylserine dioctadecanoyl  (cytosol_0)
   Genes: fig|1156417.3.peg.1344 or RefSeq.1156417.3.AZTB01000030.CDS.3144.3659.fwd

191. Phosphatidylserine decarboxylase (n-C18:0) (rxn09202_c0), EC 4.1.1.65
   2 H+ + phosphatidylserine dioctadecanoyl <-> CO2 + phosphatidylethanolamine dioctadecanoyl  (cytosol_0)
   Genes: fig|1156417.3.peg.1343 or RefSeq.1156417.3.AZTB01000030.CDS.2510.3154.fwd

192. Phosphatidylglycerol synthase (n-C18:0) (rxn09113_c0), EC 2.7.8.5
   Glycerol-3-phosphate + CDP-1,2-dioctadecanoylglycerol <-> CMP + Phosphatidylglycerophosphate dioctadecanoyl  (cytosol_0)
   Genes: RefSeq.1156417.3.AZTB01000032.CDS.20305.20850.rev or fig|1156417.3.peg.1422 or RefSeq.1156417.3.AZTB01000052.CDS.16150.16692.rev or fig|1156417.3.peg.1865

193. phosphatidylglycerol phosphate phosphatase (n-C18:0) (rxn09106_c0), EC 3.1.3.27
   H2O + Phosphatidylglycerophosphate dioctadecanoyl -> H+ + Phosphate + Phosphatidylglycerol dioctadecanoyl  (cytosol_0)
   Genes: unknown gene

194. stearoyl-cardiolipin synthase (rxn10336_c0)
   2 Phosphatidylglycerol dioctadecanoyl -> Glycerol + Stearoylcardiolipin (B. subtilis)  (cytosol_0)
   Genes: unknown gene

195. Sepiapterin aminohydrolase (rxn02131_c0), EC 3.5.4.24
   H2O + H+ + Sepiapterin <-> NH3 + Xanthopterin-B2  (cytosol_0)
   Genes: fig|1156417.3.peg.1917

196. fatty-acid--CoA ligase (hexadecenoate), peroxisomal (rxn09450_c0)
   ATP + CoA + hexadecenoate -> PPi + AMP + Hexadecenoyl-CoA  (cytosol_0)
   Genes: fig|1156417.3.peg.2078

197. anteisopentadecanoyl-lipoteichoic acid synthesis (n=24), linked, glucose substituted (rxn10305_c0), EC 2.4.1.52
   24 UDP-glucose + Anteisopentadecanoyllipoteichoic acid (n=24), linked, unsubstituted <-> 24 UDP + Anteisopentadecanoyllipoteichoic acid (n=24), linked, glucose substituted  (cytosol_0)
   Genes: fig|1156417.3.peg.1114

198. UDPglucosamine 4-epimerase (rxn02737_c0), EC 5.1.3.16
   UDP-glucosamine <-> UDP-galactosamine  (cytosol_0)
   Genes: fig|1156417.3.peg.109 or fig|1156417.3.peg.2147

199. 6 phospho beta glucosidase (rxn09992_c0)
   H2O + Salicin-6P -> D-glucose-6-phosphate + Saligenin  (cytosol_0)
   Genes: fig|1156417.3.peg.2025 or fig|1156417.3.peg.691